Organism: Gossypium harknessii. Proteins placed by automatic annotation (unreviewed entries).

Sub-pathway: lanosterol from farnesyl diphosphate
Step 2 of 3: squalene monooxygenase (EC 1.14.14.17). Genes: Gohar_017087 (A0A7J9G517), Gohar_018279 (A0A7J9G8J9), Gohar_009875 (A0A7J9GQH6), Gohar_009876 (A0A7J9GRE5), Gohar_013493 (A0A7J9H066), Gohar_023987 (A0A7J9HEH2), Gohar_002062 (A0A7J9HJM4), Gohar_002063 (A0A7J9HJN0), Gohar_020953 (A0A7J9HZ99)
  squalene + reduced [NADPH--hemoprotein reductase] + O2 = (S)-2,3-epoxysqualene + oxidized [NADPH--hemoprotein reductase] + H2O + H(+) [RHEA:25282]

Not placed at a step:
Other members. Genes: Gohar_020954 (A0A7J9HZC7), Gohar_020955 (A0A7J9HZZ6)

Pathway: lanosterol biosynthesis (terpene metabolism) in Gossypium harknessii.
